Phosphatidylethanolamine biosynthesis in Pelagerythrobacter rhizovicinus

Class: Phospholipid metabolism. Proteins placed by automatic annotation (unreviewed entries).

Sub-pathway: phosphatidylethanolamine from CDP-diacylglycerol
Step 2 of 2: phosphatidylserine decarboxylase (EC 4.1.1.65). Genes: psd (ETX26_07160, A0A4Q2KM92)
  a 1,2-diacyl-sn-glycero-3-phospho-L-serine + H(+) = a 1,2-diacyl-sn-glycero-3-phosphoethanolamine + CO2 [RHEA:20828]
